Organism: Armadillidium nasatum. Proteins placed by automatic annotation (unreviewed entries).

Member: aminocarboxymuconate-semialdehyde decarboxylase (EC 4.1.1.45). Genes: ACMSD (Anas_02793, A0A5N5TG62)
  (2Z,4Z)-2-amino-3-carboxymuconate 6-semialdehyde + H(+) = 2-aminomuconate 6-semialdehyde + CO2 [RHEA:16557]

Pathway: quinolate metabolism (secondary metabolite metabolism) in Armadillidium nasatum.
